Pathway: Adherens junction - Syngnathus scovelli (Gulf pipefish)
KEGG pathway sscv04520
Organism: Syngnathus scovelli (Gulf pipefish) (Eukaryotes > Animals > Fishes > other Teleostei)
The steps and any description are KEGG's general ones. This genome's genes are matched to them by orthology.
Class: Cellular Processes > Cellular community - eukaryotes

Cell-cell adherens junctions (AJs), the most common type of intercellular adhesions, are important for maintaining tissue architecture and cell polarity and can limit cell movement and proliferation. At AJs, E-cadherin serves as an essential cell adhesion molecules (CAMs). The cytoplasmic tail binds beta-catenin, which in turn binds alpha-catenin. Alpha-catenin is associated with F-actin bundles directly and indirectly. The integrity of the cadherin-catenin complex is negatively regulated by phosphorylation of beta-catenin by receptor tyrosine kinases (RTKs) and cytoplasmic tyrosine kinases (Fer, Fyn, Yes, and Src), which leads to dissociation of the cadherin-catenin complex. Integrity of this complex is positively regulated by beta -catenin phosphorylation by casein kinase II, and dephosphorylation by protein tyrosine phosphatases. Changes in the phosphorylation state of beta-catenin affect cell-cell adhesion, cell migration and the level of signaling beta-catenin. Wnt signaling acts as a positive regulator of beta-catenin by inhibiting beta-catenin degradation, which stabilizes beta-catenin, and causes its accumulation. Cadherin may acts as a negative regulator of signaling beta-catenin as it binds beta-catenin at the cell surface and thereby sequesters it from the nucleus. Nectins also function as CAMs at AJs, but are more highly concentrated at AJs than E-cadherin. Nectins transduce signals through Cdc42 and Rac, which reorganize the actin cytoskeleton, regulate the formation of AJs, and strengthen cell-cell adhesion.

Interactions and regulation (reference wiring, genes placed by orthology)
- nectin1a group (nectin1a, nectin1b, nectin3a, nectin3b, nectin4b, si:ch73-22o12.1, 125985517 [NECTIN4]) binds nectin1a group.
- nectin1a group activates 125984621 [PARD3]/125985892 [PARD3].
- nectin1a group acts indirectly on src/125977384 [SRC].
- src/125977384 [SRC] activates farp2 by phosphorylation.
- src/125977384 [SRC] acts indirectly on rac3b/125983224 [RAC1]/125991571 [RAC1].
- farp2 activates cdc42l/125977899 [CDC42].
- cdc42l/125977899 [CDC42] activates wasla/waslb, wasb and iqgap1.
- cdc42l/125977899 [CDC42] acts indirectly on rac3b/125983224 [RAC1]/125991571 [RAC1].
- wasla/waslb activates actb2/125968594 [ACTB_G1].
- actb2/125968594 [ACTB_G1] binds actn4/125980973 [ACTN1_4], vcla/125978353 [VCL], tjp1a/tjp1b and ctnna2/ctnna1.
- actn4/125980973 [ACTN1_4] binds ssx2ipa/si:ch211-286b5.4/125969522 [SSX2IP].
- ssx2ipa/si:ch211-286b5.4/125969522 [SSX2IP] binds afdna/125981133 [AF6].
- afdna/125981133 [AF6] binds nectin1a group.
- afdna/125981133 [AF6] activates actb2/125968594 [ACTB_G1].
- ctnna2/ctnna1 binds actn4/125980973 [ACTN1_4], vcla/125978353 [VCL] and ctnnb1/125987359 [CTNNB1].
- vcla/125978353 [VCL] binds 125978276 [SORBS1].
- 125978276 [SORBS1] binds afdna/125981133 [AF6].
- wasb activates actb2/125968594 [ACTB_G1].
- iqgap1 activates actb2/125968594 [ACTB_G1].
- rac3b/125983224 [RAC1]/125991571 [RAC1] activates iqgap1 and the complex of wasf2 group (wasf2, wasf1, wasf3b, zgc:109889, 125981823 [WASF3]) + zgc:158689/125983476 [BAIAP2]/125991108 [BAIAP2].
- The complex of wasf2 group + zgc:158689/125983476 [BAIAP2]/125991108 [BAIAP2] activates actb2/125968594 [ACTB_G1].
- ctnnd1/125989386 [CTNND1] activates cdc42l group (cdc42l, rac3b, 125983224 [RAC1], 125991571 [RAC1], 125977899 [CDC42]).
- cdc42l group inhibits iqgap1.
- acp1 activates ctnnb1/125987359 [CTNNB1] by dephosphorylation.
- 125984994 [PTPRM]/125985785 [PTPRM] activates ctnnb1/125987359 [CTNNB1] and ctnnd1/125989386 [CTNND1] by dephosphorylation.
- cdh1 binds cdh1 and ctnnb1/125987359 [CTNNB1].
- csnk2a2a group (csnk2a2a, csnk2a4, csnk2a2b, csnk2b, 125975568 [CSNK2A]) activates ctnnb1/125987359 [CTNNB1] by phosphorylation.
- rhoab group (rhoab, 125977282 [RHOA], 125977389 [RHOA], 125987693 [RHOA], 125987963 [RHOA], 125988962 [RHOA]) activates actb2/125968594 [ACTB_G1].
- ptprb/125970074 [PTPRB] activates ctnnb1/125987359 [CTNNB1] by dephosphorylation.
- ptprfa/125985110 [PTPRF] activates ctnnb1/125987359 [CTNNB1] by dephosphorylation.
- ptpn1 activates ctnnb1/125987359 [CTNNB1] by dephosphorylation.
- ptpn6 activates ctnnd1/125989386 [CTNND1] by dephosphorylation.
- ptprjb.1 activates ctnnd1/125989386 [CTNND1] by dephosphorylation.
- ctnnd1/125989386 [CTNND1] inhibits rhoab group.
- tcf7 group (tcf7, tcf7l1b, tcf7l2, lef1) binds ctnnb1/125987359 [CTNNB1].
- igf1rb/125971071 [IGF1R] inhibits ctnnb1/125987359 [CTNNB1] by phosphorylation.
- ctnnb1/125987359 [CTNNB1] activates ctnnb1/125987359 [CTNNB1].
- cdh1 dissociates from cdh1 and ctnnb1/125987359 [CTNNB1].
- iqgap1 inhibits ctnnb1/125987359 [CTNNB1].
- src/125977384 [SRC] inhibits ctnnb1/125987359 [CTNNB1] by phosphorylation.
- yes1/125985887 [YES1] inhibits ctnnd1/125989386 [CTNND1] by phosphorylation.
- yes1/125985887 [YES1] activates 125990179 [FYN]/125981014 [FYN] and fer by phosphorylation.
- fer inhibits ctnnb1/125987359 [CTNNB1] and ctnnd1/125989386 [CTNND1] by phosphorylation.
- 125990179 [FYN]/125981014 [FYN] inhibits ctnnb1/125987359 [CTNNB1] and ctnnd1/125989386 [CTNND1] by phosphorylation.
- ctnna2/ctnna1 dissociates from ctnnb1/125987359 [CTNNB1] and actb2/125968594 [ACTB_G1].
- ctnna2/ctnna1 binds tjp1a/tjp1b and afdna/125981133 [AF6].
- actb2/125968594 [ACTB_G1] binds afdna/125981133 [AF6].
- cdh5 binds cdh5.
- cdh5 binds ctnnb1/125987359 [CTNNB1].
- ctnnb1/125987359 [CTNNB1] binds ccm2.
- ccm2 binds 125972126 [PDCD10]/125981099 [PDCD10] and smurf1/smurf2/125969534 [SMURF].
- smurf1/smurf2/125969534 [SMURF] inhibits rhoab group by ubiquitination.
- rhoab group activates rock1/rock2a/125990297 [ROCK2].
- rock1/rock2a/125990297 [ROCK2] activates myl2a group (myl2a, myl7, myl9b, myl12.2, myl12.1, mylpfa, mylpfb) by phosphorylation.
- met inhibits ctnnd1/125989386 [CTNND1] and ctnnb1/125987359 [CTNNB1] by phosphorylation.
- egfra/erbb2/125986336 [EGFR] inhibits ctnnd1/125989386 [CTNND1] and ctnnb1/125987359 [CTNNB1] by phosphorylation.
- egfra/erbb2/125986336 [EGFR] acts indirectly on mapk3/mapk1.
- mapk3/mapk1 acts indirectly on snai2.
- fgfr1a acts indirectly on snai1a/125988989 [SNAI1].
- tgfbr2b/tgfbr1b/125973820 [TGFBR2] acts indirectly on snai1a/125988989 [SNAI1] and the complex of smad4a/smad10a/125994639 [SMAD4] + smad3a/smad3b.
- heg1 binds krit1.
- krit1 binds ccm2 and 125989090 [RAP1A]/125977858 [RAP1A]/125991999 [RAP1B].
- 125989090 [RAP1A]/125977858 [RAP1A]/125991999 [RAP1B] binds the complex of rasip1 + radil/radil2a/125991573 [RADIL].
- 125985116 [ARHGAP29]/125985667 [ARHGAP29] binds rasip1.
- 125985116 [ARHGAP29]/125985667 [ARHGAP29] inhibits rhoab group.
- rasip1 binds the complex of rasip1 + radil/radil2a/125991573 [RADIL].
- map3k7/125981195 [MAP3K7] activates nlk1/nlk2 by phosphorylation.

Genes
- nectin1a (125982675): nectin cell adhesion molecule 1a isoform X1 [K06081]
- nectin1b (125972444): nectin cell adhesion molecule 1b isoform X1 [K06081]
- si:ch73-22o12.1 (125975689): nectin-2 isoform X1 [K06531]
- nectin3a (125972592): nectin-3-like protein [K06592]
- nectin3b (125981715): nectin-3-like protein isoform X1 [K06592]
- 125985517: nectin-4-like [K06593]
- nectin4b (125985531): nectin-4 isoform X1 [K06593]
- 125984621: par-3 family cell polarity regulator alpha, b isoform X1 [K04237]
- 125985892: partitioning defective 3 homolog isoform X1 [K04237]
- 125977384: proto-oncogene tyrosine-protein kinase Src-like isoform X1 [K05704; EC 2.7.10.2]
- src (125988808): proto-oncogene tyrosine-protein kinase Src isoform X1 [K05704; EC 2.7.10.2]
- farp2 (125976111): FERM, ARHGEF and pleckstrin domain-containing protein 2 isoform X1 [K06082]
- cdc42l (125975808): cell division cycle 42, like [K04393]
- 125977899: cell division control protein 42 homolog isoform X1 [K04393]
- 125983224: ras-related C3 botulinum toxin substrate 1 isoform X1 [K04392]
- 125991571: ras-related C3 botulinum toxin substrate 1-like [K04392]
- rac3b (125991053): ras-related C3 botulinum toxin substrate 3b [K07861]
- wasla (125970286): WASP like actin nucleation promoting factor a [K23612]
- waslb (125992333): WASP like actin nucleation promoting factor b isoform X1 [K23612]
- wasb (125988186): WASP actin nucleation promoting factor b [K05747]
- iqgap1 (125967067): ras GTPase-activating-like protein IQGAP1 [K16848]
- zgc:158689 (125975490): brain-specific angiogenesis inhibitor 1-associated protein 2 [K05627]
- 125983476: brain-specific angiogenesis inhibitor 1-associated protein 2a isoform X1 [K05627]
- 125991108: brain-specific angiogenesis inhibitor 1-associated protein 2-like isoform X1 [K05627]
- wasf1 (125989838): wiskott-Aldrich syndrome protein family member 1 isoform X1 [K05753]
- wasf2 (125987435): wiskott-Aldrich syndrome protein family member 2 [K05748]
- wasf3b (125986219): wiskott-Aldrich syndrome protein family member 3b isoform X1 [K06083]
- zgc:109889 (125992296): wiskott-Aldrich syndrome protein family member 3 isoform X1 [K06083]
- 125981823: wiskott-Aldrich syndrome protein family member 3-like [K06083]
- afdna (125990474): afadin isoform X1 [K05702]
- 125981133: afadin [K05702]
- si:ch211-286b5.4 (125968611): afadin- and alpha-actinin-binding protein isoform X1 [K06085]
- 125969522: afadin- and alpha-actinin-binding protein-like isoform X1 [K06085]
- ssx2ipa (125985002): synovial sarcoma, X breakpoint 2 interacting protein a isoform X1 [K06085]
- 125978276: sorbin and SH3 domain containing protein 1 [K06086]
- actn4 (125971868): alpha-actinin-4 isoform X1 [K05699]
- 125980973: alpha-actinin-1 isoform X1 [K05699]
- 125978353: vinculin-like isoform X1 [K05700]
- vcla (125991366): vinculin isoform X1 [K05700]
- tjp1a (125967144): tight junction protein ZO-1 isoform X1 [K05701]
- tjp1b (125971361): tight junction protein ZO-1 isoform X1 [K05701]
- cdh1 (125978893): cadherin-1 [K05689]
- 125989386: catenin delta-1-like isoform X1 [K05690]
- ctnnd1 (125968953): catenin delta-1 isoform X1 [K05690]
- 125987359: catenin beta-1-like [K02105]
- ctnnb1 (125974642): catenin beta-1 isoform X1 [K02105]
- ctnna2 (125968405): catenin alpha-2 isoform X1 [K05691]
- ctnna1 (125984327): catenin alpha-1 [K05691]
- 125968594: actin, cytoplasmic 1 [K05692]
- actb2 (125983149): actin, cytoplasmic 2 [K05692]
- rhoab (125989406): rho-related GTP-binding protein RhoA-B [K04513]
- 125977282: rho-related GTP-binding protein RhoA-B [K04513]
- 125977389: rho-related GTP-binding protein RhoA-D isoform X1 [K04513]
- 125987693: rho-related GTP-binding protein RhoA-C-like [K04513]
- 125987963: rho-related GTP-binding protein RhoA-D-like isoform X1 [K04513]
- 125988962: transforming protein RhoA-like [K04513]
- acp1 (125989868): low molecular weight phosphotyrosine protein phosphatase isoform X1 [K14394; EC 3.1.3.2, 3.1.3.48]
- 125984994: receptor-type tyrosine-protein phosphatase mu-like isoform X1 [K05693; EC 3.1.3.48]
- 125985785: receptor-type tyrosine-protein phosphatase mu-like isoform X1 [K05693; EC 3.1.3.48]
- 125970074: receptor-type tyrosine-protein phosphatase beta-like [K05694; EC 3.1.3.48]
- ptprb (125991917): receptor-type tyrosine-protein phosphatase beta isoform X1 [K05694; EC 3.1.3.48]
- 125985110: receptor-type tyrosine-protein phosphatase F isoform X1 [K05695; EC 3.1.3.48]
- ptprfa (125973987): protein tyrosine phosphatase receptor type Fa isoform X1 [K05695; EC 3.1.3.48]
- ptpn1 (125989088): tyrosine-protein phosphatase non-receptor type 1 [K05696; EC 3.1.3.48]
- ptpn6 (125975696): tyrosine-protein phosphatase non-receptor type 6 isoform X1 [K05697; EC 3.1.3.48]
- ptprjb.1 (125970356): receptor-type tyrosine-protein phosphatase eta isoform X1 [K05698; EC 3.1.3.48]
- csnk2a2a (125967094): casein kinase 2, alpha prime polypeptide a isoform X1 [K03097; EC 2.7.11.1]
- 125975568: casein kinase II subunit alpha [K03097; EC 2.7.11.1]
- csnk2a4 (125976978): casein kinase II subunit alpha [K03097; EC 2.7.11.1]
- csnk2a2b (125970346): casein kinase II subunit alpha' [K03097; EC 2.7.11.1]
- csnk2b (125986603): casein kinase II subunit beta [K03115]
- tcf7 (125982336): transcription factor 7 isoform X1 [K02620]
- tcf7l1b (125993929): transcription factor 7-like 1-B isoform X1 [K04490]
- tcf7l2 (125991191): transcription factor 7-like 2 isoform X1 [K04491]
- lef1 (125969039): lymphoid enhancer-binding factor 1 isoform X1 [K04492]
- igf1rb (125966666): insulin-like growth factor 1b receptor [K05087; EC 2.7.10.1]
- 125971071: insulin-like growth factor 1 receptor [K05087; EC 2.7.10.1]
- insra (125984519): insulin receptor a isoform X1 [K04527; EC 2.7.10.1]
- insrb (125973398): insulin receptor b [K04527; EC 2.7.10.1]
- met (125970849): hepatocyte growth factor receptor [K05099; EC 2.7.10.1]
- egfra (125984752): epidermal growth factor receptor isoform X1 [K04361; EC 2.7.10.1]
- 125986336: melanoma receptor tyrosine-protein kinase-like [K04361; EC 2.7.10.1]
- erbb2 (125991021): receptor tyrosine-protein kinase erbB-2 isoform X1 [K05083; EC 2.7.10.1]
- fgfr1a (125993601): fibroblast growth factor receptor 1-A isoform X1 [K04362; EC 2.7.10.1]
- fer (125979376): tyrosine-protein kinase Fer [K08889; EC 2.7.10.2]
- 125990179: tyrosine-protein kinase Fyn isoform X1 [K05703; EC 2.7.10.2]
- 125981014: tyrosine-protein kinase fyna-like [K05703; EC 2.7.10.2]
- yes1 (125984578): tyrosine-protein kinase yes isoform X1 [K05705; EC 2.7.10.2]
- 125985887: tyrosine-protein kinase Yes-like [K05705; EC 2.7.10.2]
- mapk3 (125983683): mitogen-activated protein kinase 3 [K04371; EC 2.7.11.24]
- mapk1 (125994114): mitogen-activated protein kinase 1 [K04371; EC 2.7.11.24]
- snai2 (125985385): zinc finger protein SNAI2 [K05706]
- snai1a (125977222): snail family zinc finger 1a [K05707]
- 125988989: protein snail homolog Sna-like [K05707]
- tgfbr1b (125986095): TGF-beta receptor type-1b [K04674; EC 2.7.11.30]
- tgfbr2b (125987180): TGF-beta receptor type-2 isoform X1 [K04388; EC 2.7.11.30]
- 125973820: TGF-beta receptor type-2-like isoform X1 [K04388; EC 2.7.11.30]
- smad3a (125967049): mothers against decapentaplegic homolog 3a [K23605]
- smad3b (125971153): mothers against decapentaplegic homolog 3b isoform X1 [K23605]
- smad4a (125979642): mothers against decapentaplegic homolog 4a isoform X1 [K04501]
- smad10a (125987164): mothers against decapentaplegic homolog 4 isoform X1 [K04501]
- 125994639: mothers against decapentaplegic homolog 4-like [K04501]
- crebbpb (125983465): CREB binding protein b [K04498; EC 2.3.1.48]
- ep300b (125984082): histone acetyltransferase p300 isoform X1 [K04498; EC 2.3.1.48]
- crebbpa (125969243): CREB-binding protein isoform X1 [K04498; EC 2.3.1.48]
- 125991239: histone acetyltransferase p300-like isoform X1 [K04498; EC 2.3.1.48]
- map3k7 (125990588): mitogen-activated protein kinase kinase kinase 7 isoform X1 [K04427; EC 2.7.11.25]
- 125981195: mitogen-activated protein kinase kinase kinase 7-like [K04427; EC 2.7.11.25]
- nlk1 (125983370): nemo-like kinase, type 1 [K04468; EC 2.7.11.24]
- nlk2 (125972238): serine/threonine-protein kinase NLK isoform X1 [K04468; EC 2.7.11.24]
- cdh5 (125978512): cadherin-5 [K06533]
- heg1 (125973655): protein HEG isoform X1 [K24472]
- krit1 (125986730): krev interaction trapped protein 1 [K17705]
- ccm2 (125990607): cerebral cavernous malformations protein 2 homolog isoform X1 [K26416]
- 125972126: programmed cell death protein 10-like [K18269]
- 125981099: programmed cell death protein 10 [K18269]
- smurf1 (125983126): E3 ubiquitin-protein ligase SMURF1 isoform X1 [K04678; EC 2.3.2.26]
- smurf2 (125984109): E3 ubiquitin-protein ligase SMURF2 [K04678; EC 2.3.2.26]
- 125969534: E3 ubiquitin-protein ligase SMURF2-like isoform X1 [K04678; EC 2.3.2.26]
- 125989090: ras-related protein Rap-1A [K04353]
- 125977858: ras-related protein Rap-1A-like [K04353]
- 125991999: ras-related protein Rap-1b [K07836]
- rasip1 (125975650): ras-interacting protein 1 [K26417]
- radil (125968693): ras-associating and dilute domain-containing protein isoform X1 [K26418]
- radil2a (125983574): ras-associating and dilute domain-containing protein-like [K26418]
- 125991573: ras-associating and dilute domain-containing protein-like isoform X1 [K26418]
- 125985116: rho GTPase-activating protein 29-like isoform X1 [K20644]
- 125985667: rho GTPase-activating protein 29-like isoform X1 [K20644]
- rock1 (125985115): rho-associated protein kinase 1 isoform X1 [K04514; EC 2.7.11.39]
- 125990297: rho-associated protein kinase 2-like isoform X1 [K17388; EC 2.7.11.39]
- rock2a (125981232): rho-associated protein kinase 2 isoform X1 [K17388; EC 2.7.11.39]
- myl2a (125977049): myosin regulatory light chain 2a [K10351]
- myl7 (125994207): myosin regulatory light chain 2, atrial isoform [K12754]
- myl9b (125976841): myosin regulatory light polypeptide 9b [K12755]
- myl12.2 (125984421): myosin, light chain 12, genome duplicate 2 [K12757]
- myl12.1 (125986144): myosin, light chain 12, genome duplicate 1 [K12757]
- mylpfa (125983729): myosin regulatory light chain 2, skeletal muscle [K12758]
- mylpfb (125991041): myosin regulatory light chain 2, skeletal muscle [K12758]

Related pathways
- MAPK signaling pathway; Cytokine-cytokine receptor interaction; Wnt signaling pathway; TGF-beta signaling pathway; Tight junction; Regulation of actin cytoskeleton
